Hopanoid biosynthesis in Novipirellula artificiosorum

Class: Secondary metabolite biosynthesis. Proteins placed by automatic annotation (unreviewed entries).

Other members. Genes: sqhC (Poly41_64560, A0A5C6D5M4)
